DNA replication in Chengkuizengella marina

Class: Genetic information processing. Proteins placed by automatic annotation (unreviewed entries).

Member: ribonucleoside-diphosphate reductase (EC 1.17.4.1). Genes: nrdE (ERL59_03020, A0A6N9PZS9), nrdF (ERL59_03025, A0A6N9Q1I6)
  a 2'-deoxyribonucleoside 5'-diphosphate + [thioredoxin]-disulfide + H2O = a ribonucleoside 5'-diphosphate + [thioredoxin]-dithiol [RHEA:23252]
